Pathway: Glycerophospholipid metabolism - Parabacteroides absconsus
KEGG pathway pabc00564
Organism: Parabacteroides absconsus (Prokaryotes > Bacteria > Bacteroidota > Parabacteroides)
Derived from the reference map by orthology, which does not show that the pathway is active here.
Only part of this genome's gene assignments is listed here.
Class: Metabolism > Lipid metabolism

Reactions
- CDP-diacylglycerol => Phosphatidylserine. CDP-diacylglycerol + L-Serine <=> CMP + Phosphatidylserine (R01800, EC 2.7.8.8). Catalysed by CDP-diacylglycerol---serine O-phosphatidyltransferase: pssA (NEE14_010400).
- sn-Glycerol 3-phosphate => CDP-glycerol. CTP + sn-Glycerol 3-phosphate <=> Diphosphate + CDP-glycerol (R00856, EC 2.7.7.39). Catalysed by glycerol-3-phosphate cytidylyltransferase: NEE14_007040, NEE14_012425.
- Phosphatidylglycerol => Cardiolipin. 2 Phosphatidylglycerol <=> Cardiolipin + Glycerol (R07390, EC 2.7.8.-). Catalysed by cardiolipin synthase A/B: cls (NEE14_013955).

Modules complete in this genome
- Phosphatidylethanolamine (PE) biosynthesis, PA => PS => PE (M00093)
